Target: EPS8L3
Organism: Homo sapiens
Evidence: text mining, prediction, high-throughput screens or automatic expansion of pathway diagrams; not curated as such by hand
Identifier: Q8TE67
Protein name: Epidermal growth factor receptor kinase substrate 8-like protein 3

Text-mined or predicted regulation:
1. Transcription factors without a cited paper, each regulates transcription of EPS8L3: BACH1, CEBPA, CTCF, E2F1, ESR1, ETS1, FOS, FOXA1, GATA2, GATA3, MITF, RUNX1, STAT1, TFAP2C [PAZAR, DoRothEA confidence D]; EGR1 [HOCOMOCO, PAZAR, DoRothEA confidence C]; EP300 [ENCODE-distal]; HNF4A [ARACNe-GTEx, ENCODE-proximal, PAZAR, DoRothEA confidence D]

Intercellular roles and location: intracellular